One subsystem of EMBL GEMs Streptomyces niveus SCSIO 3406, a genome-scale metabolic model of Streptomyces niveus SCSIO 3406: 4 reactions and 4 genes.
The model file names no subsystems; reactions are grouped by the subsystem or pathway that their identifiers have in BiGG, VMH, KEGG or MetaCyc, so a group may be only a fragment of its pathway.

- 2 Glyoxylate + H+ => 2-Hydroxy-3-oxopropanoate + CO2 in the cytosol. Glyoxalate carboligase (EC 4.1.1.47), encoded by WP_078074362.1.
- ATP + (R)-Glycerate => 3-Phospho-D-glycerate + ADP + H+ in the cytosol. Glycerate kinase (EC 2.7.1.31), encoded by WP_078073627.1 or WP_078074296.1.
- Glyoxylate + H+ + Nicotinamide adenine dinucleotide - reduced => Glycolate + Nicotinamide adenine dinucleotide in the cytosol. Glycolate dehydrogenase (NAD) (EC 1.1.1.79), encoded by WP_078077539.1.
- ATP + Coenzyme A + Oxalate => AMP + Oxalyl-CoA + Diphosphate in the cytosol. OXACOAL (EC 6.2.1.8), no gene assigned.

Genes: WP_078074362.1, WP_078073627.1, WP_078074296.1, WP_078077539.1

Subsystem: Glyoxylate Metabolism